# Quorum sensing - Candidatus Nitrotoga arctica
KEGG pathway narc02024
Organism: Candidatus Nitrotoga arctica (Prokaryotes > Bacteria > Betaproteobacteria > Nitrotoga)
The steps and any description are KEGG's general ones. This genome's genes are matched to them by orthology.
Class: Cellular Processes > Cellular community - prokaryotes

Interactions and regulation (reference wiring, genes placed by orthology):
* Key: -> activation, -| inhibition, => induced expression, =| repressed expression, --- binding, -+- dissociation, ..> indirect effect, -/- lost interaction, ... state change.
* NTG6680_1343 [glrK] -> glrR (phosphorylation)

Genes:
* hfq (NTG6680_2437): RNA-binding protein Hfq [K03666]
* lasI (NTG6680_1793): Acyl-homoserine-lactone synthase [K13060; EC 2.3.1.184]
* trpE (NTG6680_0638): Anthranilate synthase component 1 [K01657; EC 4.1.3.27]
* pabA (NTG6680_2764): aminodeoxychorismate synthase subunit 2 [K01658; EC 4.1.3.27]
* NTG6680_1343: putative sensor-like histidine kinase YfhK [K07711; EC 2.7.13.3]
* glrR (NTG6680_1341): DNA-binding transcriptional activator GlrR [K07715]
* flhD (NTG6680_2339): DNA-binding transcriptional dual regulator FlhD [K02403]
* flhC (NTG6680_2338): DNA-binding transcriptional dual regulator FlhC [K02402]
* kdpE (NTG6680_1665): KDP operon transcriptional regulatory protein KdpE [K07667]
* NTG6680_0491: Type IV secretion system protein VirB11 [K20527; EC 7.4.2.8]
* NTG6680_0492: Conjugal transfer protein TrbD [K20529]
* NTG6680_0493: putative Protein-secreting ATPase [K20530; EC 7.4.2.8]
* NTG6680_3046: Branched chain amino acid ABC transporter substrate-binding protein [K01999]
* livH (NTG6680_3047): branched chain amino acid/phenylalanine ABC transporter membrane subunit LivH [K01997]
* livM (NTG6680_3048): branched chain amino acid/phenylalanine ABC transporter membrane subunit LivM [K01998]
* livG (NTG6680_3049): branched chain amino acid/phenylalanine ABC transporter ATP binding subunit LivG [K01995]
* livF (NTG6680_3050): branched chain amino acid/phenylalanine ABC transporter ATP binding subunit LivF [K01996]
* NTG6680_1246: AMP-dependent synthetase [K01897; EC 6.2.1.3]
* ribD (NTG6680_2943): fused diaminohydroxyphosphoribosylaminopyrimidine deaminase/5-amino-6-(5-phosphoribosylamino)uracil reductase [K11752; EC 3.5.4.26, 1.1.1.193]
* NTG6680_2410: Efflux transporter, outer membrane factor (OMF) lipoprotein, NodT family [K18139]
* NTG6680_2527: Outer membrane protein, multidrug efflux system [K18139]
* hbpA (NTG6680_1132): ABC transporter substrate-binding protein [K02035]
* NTG6680_1134: Oligopeptide transport system permease protein oppB (TC 3.A.1.5.1) [K02033]
* NTG6680_1135: Peptide/nickel transport system permease protein [K02034]
* gsiA (NTG6680_1136): Glutathione import ATP-binding protein GsiA [K02031]
* yidC (NTG6680_3178): Membrane protein insertase YidC [K03217]
* NTG6680_2913: Preprotein translocase subunit SecE (TC 3.A.5.1.1) [K03073]
* secG (NTG6680_1854): Protein-export membrane protein SecG [K03075]
* secY (NTG6680_2880): Sec translocon subunit SecY [K03076]
* yajC (NTG6680_1045): Sec translocon accessory complex subunit YajC [K03210]
* secA (NTG6680_0140): protein translocation ATPase [K03070; EC 7.4.2.8]
* NTG6680_2550: Signal recognition particle receptor protein FtsY (=alpha subunit) (TC 3.A.5.1.1) [K03110]
* secB (NTG6680_0729): Protein-export protein SecB [K03071]
* ffh (NTG6680_0432): signal recognition particle protein component [K03106; EC 3.6.5.4]
